FAD biosynthesis in Phocaeicola sartorii

Class: Cofactor biosynthesis. Proteins placed by automatic annotation (unreviewed entries).

Sub-pathway: FAD from FMN
Step 1 of 1: FAD synthase (EC 2.7.7.2); riboflavin kinase (EC 2.7.1.26). Genes: C802_00602 (R9IL22)
  FMN + ATP + H(+) = FAD + diphosphate [RHEA:17237]
  riboflavin + ATP = FMN + ADP + H(+) [RHEA:14357]
